UMP biosynthesis via salvage pathway in Stachybotrys elegans

Class: Pyrimidine metabolism. Proteins placed by automatic annotation (unreviewed entries).

Sub-pathway: UMP from uridine
Step 1 of 1: uridine/cytidine kinase (EC 2.7.1.48). Genes: B0I35DRAFT_190663 (A0A8K0T1D5)
  cytidine + ATP = CMP + ADP + H(+) [RHEA:24674]
  uridine + ATP = UMP + ADP + H(+) [RHEA:16825]
